EMBL GEMs Aequorivita vladivostokensis KMM 3516: Fatty Acid Degradation
Organism: Aequorivita vladivostokensis KMM 3516
3 reactions and 3 genes.
The model file names no subsystems; reactions are grouped by the subsystem or pathway that their identifiers have in BiGG, VMH, KEGG or MetaCyc, so a group may be only a fragment of its pathway.

1. Acyl-CoA dehydrogenase (butanoyl-CoA), EC 1.3.99.2
   Crotonoyl-CoA + H+ + NADH -> Butanoyl-CoA + NAD+  (cytosol)
   Genes: WP_045079445.1 or WP_045081174.1

2. Acyl-CoA dehydrogenase (hexanoyl-CoA), EC 1.3.1.44
   H+ + Trans-Hex-2-enoyl-CoA + NADH -> Hexanoyl-CoA (n-C6:0CoA) + NAD+  (cytosol)
   Genes: WP_045081174.1

3. Fatty acid  CoA ligase  tetradecanoate
   ATP + CoA + Tetradecanoate (n-C14:0) -> AMP + Diphosphate + Tetradecanoyl-CoA (n-C14:0CoA)  (cytosol)
   Genes: WP_045079437.1

Genes: WP_045079445.1, WP_045081174.1, WP_045079437.1